RNA biosynthesis > RNA polymerase II-dependent transcription > transcription elongation
Brassica oleracea, MapMan bin assignment (PLAZA 5.0)

Identifier: 15.3.5
Parent bin: RNA biosynthesis > RNA polymerase II-dependent transcription
Child terms with annotated genes: RNA biosynthesis > RNA polymerase II-dependent transcription > transcription elongation > PAF1C transcription initiation and elongation complex (8); RNA biosynthesis > RNA polymerase II-dependent transcription > transcription elongation > ELONGATOR transcription elongation complex (8); RNA biosynthesis > RNA polymerase II-dependent transcription > transcription elongation > SPT4-SPT5 transcription elongation complex (4); RNA biosynthesis > RNA polymerase II-dependent transcription > transcription elongation > SPT6-IWS1 transcription elongation complex (5); RNA biosynthesis > RNA polymerase II-dependent transcription > transcription elongation > regulatory protein (MINIYO) (1); RNA biosynthesis > RNA polymerase II-dependent transcription > transcription elongation > TFIIs transcription elongation factor (2)

RNA biosynthesis > RNA polymerase II-dependent transcription > transcription elongation > PAF1C transcription initiation and elongation complex (8):
BolC1t00925H BolC1t03734H BolC2t12188H BolC3t17840H BolC3t21221H BolC5t32790H BolC9t53722H BolC9t60139H

RNA biosynthesis > RNA polymerase II-dependent transcription > transcription elongation > ELONGATOR transcription elongation complex (8):
- BolC3t15672H
- BolC5t34351H
- BolC6t35550H
- BolC7t40839H
- BolC8t49259H
- BolC8t52170H
- BolC9t56500H
- BolC9t59188H

RNA biosynthesis > RNA polymerase II-dependent transcription > transcription elongation > SPT4-SPT5 transcription elongation complex (4):
BolC2t12361H, BolC3t14607H, BolC3t15701H, BolC9t56650H

RNA biosynthesis > RNA polymerase II-dependent transcription > transcription elongation > SPT6-IWS1 transcription elongation complex (5):
BolC2t08277H, BolC4t23060H, BolC2t07860H, BolC6t38997H, BolC5t31878H

RNA biosynthesis > RNA polymerase II-dependent transcription > transcription elongation > regulatory protein (MINIYO) (1):
BolC4t26280H

RNA biosynthesis > RNA polymerase II-dependent transcription > transcription elongation > TFIIs transcription elongation factor (2):
BolC3t14919H, BolC4t22486H
